GMP biosynthesis in Lysobacter silvisoli

Class: Purine metabolism. Proteins placed by automatic annotation (unreviewed entries).

Sub-pathway: GMP from XMP (L-Gln route)
Step 1 of 1: GMP synthase (glutamine-hydrolyzing) (EC 6.3.5.2). Genes: guaA (DX914_04940, A0A371K3I0)
  XMP + L-glutamine + ATP + H2O = GMP + L-glutamate + AMP + diphosphate + 2 H(+) [RHEA:11680]
